Vesicle trafficking > post-Golgi trafficking > clathrin coated vesicle (CCV) machinery > clathrin triskelion structure > light chain
Quercus lobata, MapMan bin assignment (PLAZA 5.0)

Identifier: 22.3.1.1.2
Parent bin: Vesicle trafficking > post-Golgi trafficking > clathrin coated vesicle (CCV) machinery > clathrin triskelion structure

Genes assigned to this bin (3):
- LOC115955932 (Clathrin light chain protein)
- LOC115988747 (clathrin light chain 2-like)
- QL08p062857
